# External stimuli response > pathogen > defense mechanisms > defensin activities > defensin (PDF3)

Organism: Durio zibethinus
Source: MapMan bin assignment (PLAZA 5.0)

Genes assigned to this bin (2):
- Duzib168G0317
- Duzib093G1095

Identifier: 26.9.3.2.3
Parent bin: External stimuli response > pathogen > defense mechanisms > defensin activities
